# Phytohormone action > signalling peptides > NCRP (non-cysteine-rich-peptide) category > IDL-peptide activity > IDA/IDL-peptide receptor (HAESA)

Organism: Punica granatum
Source: MapMan bin assignment (PLAZA 5.0)

Genes assigned to this bin (3):
- PGR102G1317
- PGR042G0454
- PGR142G3493

Identifier: 11.10.1.5.2
Parent bin: Phytohormone action > signalling peptides > NCRP (non-cysteine-rich-peptide) category > IDL-peptide activity
